Organism: Malus domestica

Inferred computationally, by protein orthology, from the curated rice pathway; names of forms and residue numbers follow that pathway's proteins.

Steps:

Step 1. (+)-abscisic acid 8'-hydroxylase
ABA + NADPH + H+ + O2 => 8'-hydroxyabscisate + NADP+ + H2O
Location: cytosol
Catalysed by: Homologues of cytochrome P450 (LOC_OS02G47470.1), (+)-abscisic acid 8'-hydroxylase activity (EC 1.14.14.137)
Where:
  ABA = (+)-abscisate
  Homologues of cytochrome P450 (LOC_OS02G47470.1) = any of LOC103444865, MD06G0009400

Members (2): LOC103444865, MD06G0009400

Name of the pathway: Phaseic acid biosynthesis
Plant Reactome R-MDO-1119609; GO: phaseic acid biosynthetic process (GO:0010379)

Parent pathway: Secondary metabolism